Fatty acid biosynthesis in Paracoccus subflavus

Class: Lipid metabolism. Proteins placed by automatic annotation (unreviewed entries).

Member: enoyl-[acyl-carrier-protein] reductase (NADH) (EC 1.3.1.9). Genes: EYE42_07200 (A0A4Q9G387), fabI (EYE42_05155, A0A4V2JCH1)
  a 2,3-saturated acyl-[ACP] + NAD(+) = a (2E)-enoyl-[ACP] + NADH + H(+) [RHEA:10240]
Member: beta-ketoacyl-[acyl-carrier-protein] synthase III (EC 2.3.1.180). Genes: fabH (EYE42_04400, A0A4Q9G753)
  malonyl-[ACP] + acetyl-CoA + H(+) = 3-oxobutanoyl-[ACP] + CO2 + CoA [RHEA:12080]
Member: 3-hydroxyacyl-[acyl-carrier-protein] dehydratase (EC 4.2.1.59). Genes: fabA (EYE42_07210, A0A4Q9G155)
  a (3R)-hydroxyacyl-[ACP] = a (2E)-enoyl-[ACP] + H2O [RHEA:13097]
Member: 3-oxoacyl-[acyl-carrier-protein] reductase (EC 1.1.1.100). Genes: fabG (EYE42_03945, A0A4Q9G5A4)
  a (3R)-hydroxyacyl-[ACP] + NADP(+) = a 3-oxoacyl-[ACP] + NADPH + H(+) [RHEA:17397]
Member: beta-ketoacyl-[acyl-carrier-protein] synthase I (EC 2.3.1.41); beta-ketoacyl-[acyl-carrier-protein] synthase II (EC 2.3.1.179). Genes: fabF (EYE42_00675, A0A4Q9G4U3)
  a fatty acyl-[ACP] + malonyl-[ACP] + H(+) = a 3-oxoacyl-[ACP] + holo-[ACP] + CO2 [RHEA:22836]
  (9Z)-hexadecenoyl-[ACP] + malonyl-[ACP] + H(+) = 3-oxo-(11Z)-octadecenoyl-[ACP] + holo-[ACP] + CO2 [RHEA:55040]
Other members. Genes: accB (EYE42_15555, A0A4Q9FXX4), accB (EYE42_07655, A0A4Q9G1J7), acpP (EYE42_03950, A0A4V2JCM3), EYE42_04780 (A0A4V2JCN5)
